MapMan bin: Protein biosynthesis > ribosome biogenesis > large ribosomal subunit (LSU) > LSU processome > pre-60S ribosomal subunit nuclear assembly > assembly factor (SMO4)
Species: Saccharum spontaneum
Database: MapMan bin assignment (PLAZA 5.0)
Identifier: 17.1.2.2.1.8
Parent bin: Protein biosynthesis > ribosome biogenesis > large ribosomal subunit (LSU) > LSU processome > pre-60S ribosomal subunit nuclear assembly

Genes assigned to this bin (3):
- Sspon.07G0011490-2B
- Sspon.07G0011490-1P
- Sspon.07G0011490-1A
